Organism: Helianthus annuus
Source: MapMan bin assignment (PLAZA 5.0)

Genes assigned to this bin (1):
- HanXRQChr05g0129171

MapMan bin: Photosynthesis > photophosphorylation > chlororespiration > non-heme diiron quinol oxidase (PTOX)
Identifier: 1.1.8.2
Parent bin: Photosynthesis > photophosphorylation > chlororespiration
